Organism: Rattus norvegicus (translated from human by orthology)

Regulation collected from pathway and interaction resources:
A0A8I6GCP2 activates [this gene product] [PhosphoSite, REACH, SIGNOR, Sparser; PMID 30686098]
Akt1 (RAC-alpha serine/threonine-protein kinase) activates [this gene product] [PhosphoSite, SIGNOR, iPTMnet; PMID 29748601]
A0A0G2JSI8 regulates transcription of [this gene product] [HTRIdb; PMID 20610535]
E2f4 regulates transcription of [this gene product] [HTRIdb; PMID 17531812]
Binding partners, no direction known: A6HW35 [HuRI, IntAct; PMID 32296183]; Pbld [HINT, HuRI, IntAct; PMID 33961781, 28514442, 32296183]; Traf6 [HINT, HPRD, HuRI, IntAct, SPIKE; PMID 11463333, 20622874, 32296183, 17145710]; Ubc [HINT, Lit-BM-17; PMID 18281465, 19373254, 20622874, 22157957, 23827681, 25527291, 25752573, 25752577, 28190767, 35915203]

Target: Zranb1
Identifier: D4A3I0